One subsystem of EMBL GEMs Tenacibaculum soleae UCD KL19, a genome-scale metabolic model of Tenacibaculum soleae UCD KL19: 13 reactions and 17 genes.
The model file names no subsystems; reactions are grouped by the subsystem or pathway that their identifiers have in BiGG, VMH, KEGG or MetaCyc, so a group may be only a fragment of its pathway.

1. Alanyl aminopeptidase (cys-gly), EC 3.4.13.18
   Cys-Gly + H2O => L-Cysteine + Glycine  (cytosol)
   Genes: WP_068703839.1 or WP_068704956.1 or WP_068705746.1

2. Cysteine Desulfhydrase, EC 4.4.1.8
   L-Cysteine + H2O => Hydrogen sulfide + Ammonium + Pyruvate  (cytosol)
   Genes: WP_068706256.1

3. Cysteine synthase, EC 2.5.1.65
   O-Acetyl-L-serine + Hydrogen sulfide => Acetate + L-Cysteine + H+  (cytosol)
   Genes: WP_068706251.1 or WP_068706283.1

4. Cysteine desulfurase
   L-Cysteine => L-Alanine + Sulfur  (cytosol)
   Genes: WP_068703839.1

5. Cysteine transaminase, EC 2.6.1.3
   2-Oxoglutarate + L-Cysteine <=> L-Glutamate + Mercaptopyruvate  (cytosol)
   Genes: WP_068703026.1

6. Sulfate adenyltransferase, EC 2.7.7.4
   ATP + GTP + H2O + Sulfate => Adenosine 5'-phosphosulfate + GDP + Phosphate + Diphosphate  (cytosol)
   Genes: WP_068704513.1 or (WP_068706266.1 and WP_084443228.1)

7. Adenylyl-sulfate kinase, EC 2.7.1.25
   Adenosine 5'-phosphosulfate + ATP => ADP + H+ + 3'-Phosphoadenylyl sulfate  (cytosol)
   Genes: WP_068701788.1 or (WP_068706266.1 and WP_084443228.1)

8. Phosphoadenylyl-sulfate reductase (thioredoxin), EC 1.8.4.8
   3'-Phosphoadenylyl sulfate + Reduced thioredoxin => 2 H+ + Adenosine 3',5'-bisphosphate + Sulfite + Oxidized thioredoxin  (cytosol)
   Genes: WP_068703073.1 or WP_068706262.1 or (WP_068701970.1 and WP_068706262.1) or (WP_068703073.1 and WP_068706262.1)

9. 3',5'-bisphosphate nucleotidase, EC 3.1.3.7
   H2O + Adenosine 3',5'-bisphosphate => AMP + Phosphate  (cytosol)
   Genes: WP_068701202.1

10. Sulfite reductase  NADPH2, EC 1.8.1.2
   5 H+ + 3 Nicotinamide adenine dinucleotide phosphate - reduced + Sulfite => 3 H2O + Hydrogen sulfide + 3 Nicotinamide adenine dinucleotide phosphate  (cytosol)
   Genes: WP_068704000.1

11. Serine O-acetyltransferase, EC 2.3.1.30
   Acetyl-CoA + L-Serine <=> O-Acetyl-L-serine + Coenzyme A  (cytosol)
   Genes: WP_068706281.1

12. O-acetyl-L-serine sulfhydrylase, EC 2.5.1.47
   O-Acetyl-L-serine + Thiosulfate => Acetate + S-Sulfo-L-cysteine  (cytosol)
   Genes: WP_068706283.1

13. S-sulfo-L-cysteine sulfite lyase
   2 Reduced glutathione + S-Sulfo-L-cysteine => L-Cysteine + Oxidized glutathione + H+ + Sulfite  (cytosol)

Subsystem: Cysteine Metabolism